One subsystem of EMBL GEMs Nocardia carnea NBRC 14403, a genome-scale metabolic model of Nocardia carnea NBRC 14403: 3 reactions and 4 genes.
The model file names no subsystems; reactions are grouped by the subsystem or pathway that their identifiers have in BiGG, VMH, KEGG or MetaCyc, so a group may be only a fragment of its pathway.

1. Glycerate kinase, EC 2.7.1.31
   ATP + (R)-Glycerate -> 3-Phospho-D-glycerate + ADP + H+  (cytosol)
   Genes: ON22_RS01225 or ON22_RS33010

2. Glycolate dehydrogenase (NAD), EC 1.1.1.79
   Glyoxylate + H+ + NADH -> Glycolate + NAD+  (cytosol)
   Genes: WP_033245568.1 or ON22_RS05605

3. OXACOAL, EC 6.2.1.8
   ATP + CoA + Oxalate -> AMP + Oxalyl-CoA + Diphosphate  (cytosol)

Genes: ON22_RS01225, ON22_RS33010, WP_033245568.1, ON22_RS05605

Subsystem: Glyoxylate Metabolism